A KEGG organism pathway
Organism: Ochotona curzoniae (black-lipped pika) (Eukaryotes > Animals > Mammals > Lagomorpha)
Derived from the reference map by orthology, which does not show that the pathway is active here.

## Interactions and regulation (reference wiring, genes placed by orthology)
  Key: -> activation, -| inhibition, => induced expression, =| repressed expression, --- binding, -+- dissociation, ..> indirect effect, -/- lost interaction, ... state change.
  Angiotensin II -> AGTR1
  ACE2 -/- Angiotensin (1-7)
  Angiotensin (1-7) -/- MAS1
  CYBB -> Superoxide/Hydrogen peroxide
  Superoxide/Hydrogen peroxide -> NFKB1/RELA
  NFKB1/RELA => TNF; IL6; IL1B; IL12A/IL12B; 121154267 [MMP3]; MMP1; 121169720 [CCL2]; CXCL8
  TNF -> TNFRSF1A
  TNFRSF1A -> NFKBIA/NFKBIB (indirect effect)
  HBEGF -> EGFR
  ADAM17 -> TNF; HBEGF; IL6R
  RNA -/- the complex of RPS3A group (RPS3A, RPS4X, RPS5, RPS6, RPS7, RPS8, RPS9, RPS10, RPS13, RPS15, RPS15A, RPS16, RPS17, RPS19, RPS20, RPS21, RPS23, RPS24, RPS26, RPS27A, RPS28, FAU, 121157112 [RP-S3Ae], 121144710 [RP-S4e], 121157899 [RP-S10e], 121166721 [RP-S12e], 121167624 [RP-S13e], 121157626 [RP-S15e], 121154306 [RP-S15Ae], 121148211 [RP-S17e], 121162227 [RP-S18e], 121168606 [RP-S23e], 121148641 [RP-S27e], 121168888 [RP-S27e], 121157683 [RP-S27Ae], 121148205 [RP-S28e], 121169777 [RP-S29e], 121166270 [RP-S30e]) + RPL4 group (RPL4, RPL6, RPL7, RPL7A, RPL8, RPL9, RPL10L, RPL10, RPL10A, RPL11, RPL12, RPL13, RPL13A, RPL14, RPL15, RPL18, RPL18A, RPL19, RSL24D1, RPL24, RPL26, RPL27A, RPL28, RPL30, RPL32, RPL34, RPL35, RPL36, RPL37, RPL38, UBA52, RPLP0, RPLP2, 121158728 [RP-L7e], 121159238 [RP-L9e], 121157149 [RP-L13Ae], 121165288 [RP-L19e], 121166032 [RP-L27e], 121158106 [RP-L27Ae], 121156360 [RP-L30e], 121149346 [RP-L34e], 121166307 [RP-L36e], 121152350 [RP-L37Ae], 121157939 [RP-L38e], 121147248 [RP-L40e], 121156766 [RP-LP0], 121167733 [RP-LP1], 121160554 [RP-LP2])
  IL6 -> IL6R
  IL6R -> IL6ST
  IL6ST -> JAK1
  JAK1 -> 121166575 [STAT3]/121170050 [STAT3]
  121166575 [STAT3]/121170050 [STAT3] -> NFKB1/RELA
  IL6 -> the complex of IL6R + IL6ST
  the complex of IL6R + IL6ST -> JAK1
  121171465 [FCGR2A] -> SYK
  121171465 [FCGR2A] -> MAPK3 group (MAPK3, MAPK1, MAPK14, MAPK13, MAPK12, MAPK11) (indirect effect)
  SYK -> PIK3CD group (PIK3CD, PIK3CA, PIK3CB, PIK3R1, PIK3R2, 121154758 [PIK3R1_2_3]); PLCG1/PLCG2
  PLCG1/PLCG2 -> Diacylglycerol
  Diacylglycerol -> PRKCA/PRKCB/PRKCG
  TLR2/TLR4/121167648 [TLR4] -> MYD88
  MYD88 -> IRAK1/IRAK4
  IRAK1/IRAK4 -> TRAF6
  TRAF6 -> the complex of MAP3K7 + TAB2
  TLR7/TLR8 -> IRAK1/IRAK4
  TLR3 -> TRAF3
  TRAF3 -> TBK1
  TBK1 -> IRF3 (phosphorylation)
  IRF3 => 121144969 [IFNA]/121144971 [IFNA]; IFNB1
  MAP3K7 -> MAPK9/MAPK10/MAPK8 (indirect effect)
  MAP3K7 -> CHUK/IKBKB/IKBKG (phosphorylation)
  MAPK9/MAPK10/MAPK8 -> JUN/FOS (phosphorylation)
  CHUK/IKBKB/IKBKG phosphorylates NFKBIB/NFKBIA
  NFKB1/RELA => NLRP3
  ISG15 --- IFIH1
  IFIH1 -> MAVS
  MAVS -> TRAF3
  RIGI -> MAVS
  121153965 [CASP1] -> IL1B
  ISG15 --- IRF3
  CGAS -> Cyclic GMP-AMP
  Cyclic GMP-AMP -> STING1
  STING1 --- TBK1
  TBK1 -> IRF3
  121156797 [IFNAR1]/121156798 [IFNAR1]/121156793 [IFNAR2] --- JAK1/TYK2
  JAK1/TYK2 -> STAT1; STAT2 (phosphorylation)
  STAT2 --- IRF9
  IRF9 => ADAR; OAS3/OAS2/OAS1; 121160665 [MX]/121160666 [MX]; EIF2AK2
  STAT1 --- IRF9
  C1RL/C1S/121156016 [C1QG] -> C2; 121161773 [C4]
  CFB -> C3
  C3 -> C3AR1
  C5 -> C5 group (C5, C6, C7, C8A, C8B, C8G, C9); C5AR1
  C5AR1 -> SELP; VWF (indirect effect)
  C6 group (C6, C7, C8A, C8B, C8G, C9) -> C5 group
  MBL2/121164325 [MBL] -> MASP1
  MASP1 -> MASP1; F2
  F2 -> F13A1/F13B

## Genes
  PIK3CD (121161475): phosphatidylinositol 4,5-bisphosphate 3-kinase catalytic subunit delta isoform isoform X1 [K00922; EC 2.7.1.153]
  PIK3CA (121171187): phosphatidylinositol 4,5-bisphosphate 3-kinase catalytic subunit alpha isoform isoform X1 [K00922; EC 2.7.1.153]
  PIK3CB (121172364): phosphatidylinositol 4,5-bisphosphate 3-kinase catalytic subunit beta isoform [K00922; EC 2.7.1.153]
  PLCG1 (121157332): (RefSeq) 1-phosphatidylinositol 4,5-bisphosphate phosphodiesterase gamma-1 isoform X1 [K01116; EC 3.1.4.11]
  121162361: angiotensin-converting enzyme-like protein Ace3 [K01283; EC 3.4.15.1]
  121162465: angiotensin-converting enzyme isoform X1 [K01283; EC 3.4.15.1]
  F2 (121156558): (RefSeq) prothrombin isoform X1 [K01313; EC 3.4.21.5]
  C1RL (121155537): (RefSeq) complement C1r subcomponent-like protein [K01330; EC 3.4.21.41]
  C1S (121155470): (RefSeq) complement C1s subcomponent [K01331; EC 3.4.21.42]
  C2 (121161782): complement component 2 [K01332; EC 3.4.21.43]
  CFB (121161786): complement factor B [K01335; EC 3.4.21.47]
  121153965: uncharacterized protein LOC121153965 [K01370; EC 3.4.22.36]
  MMP1 (121154266): matrix metalloproteinase-1 (interstitial collagenase) [K01388; EC 3.4.24.7]
  121154267: matrix metalloproteinase-3 (stromelysin 1, progelatinase) [K01394; EC 3.4.24.17]
  NFKB1 (121146973): nuclear factor NF-kappa-B p105 subunit [K02580]
  NFKBIB (121153868): NF-kappa-B inhibitor beta [K02581]
  121154758: phosphatidylinositol 3-kinase regulatory subunit gamma isoform X1 [K02649]
  PIK3R1 (121155633): phosphatidylinositol 3-kinase regulatory subunit alpha isoform X1 [K02649]
  PIK3R2 (121163290): phosphatidylinositol 3-kinase regulatory subunit beta [K02649]
  PRKCA (121162506): (RefSeq) protein kinase C alpha type isoform X1 [K02677; EC 2.7.11.13]
  RPL10A (121158514): large subunit ribosomal protein L10Ae [K02865]
  RPL10L (121148726): large subunit ribosomal protein L10e [K02866]
  RPL10 (121152512): large subunit ribosomal protein L10e [K02866]
  RPL11 (121156025): large subunit ribosomal protein L11e [K02868]
  RPL12 (121172418): large subunit ribosomal protein L12e [K02870]
  RPL13A (121154871): large subunit ribosomal protein L13Ae [K02872]
  121157149: large subunit ribosomal protein L13Ae [K02872]
  RPL13 (121157828): large subunit ribosomal protein L13e [K02873]
  RPL14 (121165610): large subunit ribosomal protein L14e [K02875]
  RPL15 (121144960): large subunit ribosomal protein L15e [K02877]
  RPL18A (121163404): large subunit ribosomal protein L18Ae [K02882]
  RPL18 (121155115): large subunit ribosomal protein L18e [K02883]
  121165288: large subunit ribosomal protein L19e [K02885]
  RPL19 (121170104): large subunit ribosomal protein L19e [K02885]
  RSL24D1 (121149009): large subunit ribosomal protein L24e [K02896]
  RPL24 (121156713): large subunit ribosomal protein L24e [K02896]
  RPL26 (121170129): large subunit ribosomal protein L26e [K02898]
  121158106: large subunit ribosomal protein L27Ae [K02900]
  RPL27A (121162239): large subunit ribosomal protein L27Ae [K02900]
  121166032: 60S ribosomal protein L27-like [K02901]
  RPL28 (121155164): large subunit ribosomal protein L28e [K02903]
  RPL30 (121151308): large subunit ribosomal protein L30e [K02908]
  121156360: large subunit ribosomal protein L30e [K02908]
  RPL32 (121166122): large subunit ribosomal protein L32e [K02912]
  RPL34 (121147183): large subunit ribosomal protein L34e [K02915]
  121149346: large subunit ribosomal protein L34e [K02915]
  RPL35 (121144871): 60S ribosomal protein L35 [K02918]
  RPL36 (121163417): large subunit ribosomal protein L36e [K02920]
  121166307: large subunit ribosomal protein L36e [K02920]
  121152350: LOW QUALITY PROTEIN: 60S ribosomal protein L37a-like [K02921]
  RPL37 (121154501): large subunit ribosomal protein L37e [K02922]
  121157939: large subunit ribosomal protein L38e [K02923]
  RPL38 (121162529): large subunit ribosomal protein L38e [K02923]
  121147248: ubiquitin-large subunit ribosomal protein L40e [K02927]
  UBA52 (121163416): ubiquitin-large subunit ribosomal protein L40e [K02927]
  RPL4 (121148767): large subunit ribosomal protein L4e [K02930]
  RPL6 (121160860): large subunit ribosomal protein L6e [K02934]
  RPL7A (121144829): large subunit ribosomal protein L7Ae [K02936]
  121158728: large subunit ribosomal protein L7e [K02937]
  RPL7 (121165675): large subunit ribosomal protein L7e [K02937]
  RPL8 (121163882): large subunit ribosomal protein L8e [K02938]
  RPL9 (121146594): large subunit ribosomal protein L9e [K02940]
  121159238: large subunit ribosomal protein L9e [K02940]
  121156766: large subunit ribosomal protein LP0 [K02941]
  RPLP0 (121171937): large subunit ribosomal protein LP0 [K02941]
  121167733: 60S acidic ribosomal protein P1-like [K02942]
  RPLP2 (121150039): large subunit ribosomal protein LP2 [K02943]
  121160554: large subunit ribosomal protein LP2 [K02943]
  121157899: small subunit ribosomal protein S10e [K02947]
  RPS10 (121158502): small subunit ribosomal protein S10e [K02947]
  121166721: 40S ribosomal protein S12-like [K02951]
  RPS13 (121162199): small subunit ribosomal protein S13e [K02953]
  121167624: small subunit ribosomal protein S13e [K02953]
  RPS15A (121151644): small subunit ribosomal protein S15Ae [K02957]
  121154306: small subunit ribosomal protein S15Ae [K02957]
  121157626: small subunit ribosomal protein S15e [K02958]
  RPS15 (121163075): small subunit ribosomal protein S15e [K02958]
  RPS16 (121153654): small subunit ribosomal protein S16e [K02960]
  121148211: small subunit ribosomal protein S17e [K02962]
  RPS17 (121149456): small subunit ribosomal protein S17e [K02962]
  121162227: 40S ribosomal protein S18-like [K02964]
  RPS19 (121153602): small subunit ribosomal protein S19e [K02966]
  RPS20 (121151361): small subunit ribosomal protein S20e [K02969]
  RPS21 (121161695): small subunit ribosomal protein S21e [K02971]
  RPS23 (121160240): small subunit ribosomal protein S23e [K02973]
  121168606: small subunit ribosomal protein S23e [K02973]
  RPS24 (121153433): small subunit ribosomal protein S24e [K02974]
  RPS26 (121158891): small subunit ribosomal protein S26e [K02976]
  121157683: ubiquitin-40S ribosomal protein S27a-like [K02977]
  RPS27A (121165035): (RefSeq) ubiquitin-40S ribosomal protein S27a [K02977]
  121148641: 40S ribosomal protein S27-like [K02978]
  121168888: 40S ribosomal protein S27-like [K02978]
  121148205: small subunit ribosomal protein S28e [K02979]
  RPS28 (121163041): small subunit ribosomal protein S28e [K02979]
  121169777: 40S ribosomal protein S29-like [K02980]
  FAU (121150020): small subunit ribosomal protein S30e [K02983]
  121166270: small subunit ribosomal protein S30e [K02983]
  RPS3A (121147191): small subunit ribosomal protein S3Ae [K02984]
  121157112: small subunit ribosomal protein S3Ae [K02984]
  121144710: small subunit ribosomal protein S4e [K02987]
  RPS4X (121169228): small subunit ribosomal protein S4e [K02987]
  RPS5 (121154988): small subunit ribosomal protein S5e [K02989]
  RPS6 (121144711): small subunit ribosomal protein S6e [K02991]
  RPS7 (121164655): small subunit ribosomal protein S7e [K02993]
  RPS8 (121154734): small subunit ribosomal protein S8e [K02995]
  RPS9 (121154954): small subunit ribosomal protein S9e [K02997]
  TNF (121161949): tumor necrosis factor superfamily, member 2 [K03156]
  TNFRSF1A (121155443): (RefSeq) tumor necrosis factor receptor superfamily member 1A [K03158]
  TRAF3 (121152844): TNF receptor-associated factor 3 [K03174]
  TRAF6 (121156428): (RefSeq) TNF receptor-associated factor 6 [K03175; EC 2.3.2.27]
  VWF (121155572): (RefSeq) von Willebrand factor isoform X1 [K03900]
  FGA (121147445): (RefSeq) fibrinogen alpha chain [K03903]
  FGB (121147133): (RefSeq) fibrinogen beta chain isoform X1 [K03904]
  FGG (121147193): (RefSeq) fibrinogen gamma chain [K03905]
  F13B (121160090): coagulation factor XIII B polypeptide [K03906]
  F13A1 (121159035): coagulation factor XIII A1 polypeptide [K03917; EC 2.3.2.13]
  121156016: complement C1q subcomponent subunit C-like [K03988]
  121161773: complement C4-A-like isoform X1 [K03989]
  C3 (121163258): (RefSeq) complement C3 [K03990]
  MBL2 (121153474): (RefSeq) mannose-binding protein C isoform X1 [K03991]
  121164325: mannose-binding protein A-like [K03991]
  MASP1 (121171179): mannan-binding lectin serine protease 1 [K03992; EC 3.4.21.-]
  C5 (121144698): complement component 5 [K03994]
  C6 (121154647): complement component 6 [K03995]
  C7 (121154387): complement component 7 [K03996]
  C8A (121155353): complement component 8 subunit alpha [K03997]
  C8B (121155352): complement component 8 subunit beta [K03998]
  C8G (121144893): complement component 8 subunit gamma [K03999]
  C9 (121154493): complement component 9 [K04000]
  C3AR1 (121155477): C3a anaphylatoxin chemotactic receptor [K04009]
  C5AR1 (121154830): (RefSeq) C5a anaphylatoxin chemotactic receptor 1 [K04010]
  AGTR1 (121152731): (RefSeq) type-1 angiotensin II receptor [K04166]
  MAS1 (121146186): proto-oncogene Mas [K04303]
  EGFR (121145630): epidermal growth factor receptor isoform X1 [K04361; EC 2.7.10.1]
  MAPK3 (121151568): (RefSeq) mitogen-activated protein kinase 3 [K04371; EC 2.7.11.24]
  MAPK1 (121171962): (RefSeq) mitogen-activated protein kinase 1 isoform X1 [K04371; EC 2.7.11.24]
  FOS (121152957): (RefSeq) proto-oncogene c-Fos isoform X1 [K04379]
  TAB2 (121146036): TAK1-binding protein 2 [K04404]
  MAP3K7 (121158767): mitogen-activated protein kinase kinase kinase 7 [K04427; EC 2.7.11.25]
  MAPK9 (121145550): mitogen-activated protein kinase 8/9/10 (c-Jun N-terminal kinase) [K04440; EC 2.7.11.24]
  MAPK10 (121147366): mitogen-activated protein kinase 8/9/10 (c-Jun N-terminal kinase) [K04440; EC 2.7.11.24]
  MAPK8 (121149874): mitogen-activated protein kinase 8/9/10 (c-Jun N-terminal kinase) [K04440; EC 2.7.11.24]
  MAPK14 (121158520): p38 MAP kinase [K04441; EC 2.7.11.24]
  MAPK13 (121158521): p38 MAP kinase [K04441; EC 2.7.11.24]
  MAPK12 (121163917): p38 MAP kinase [K04441; EC 2.7.11.24]
  MAPK11 (121163930): p38 MAP kinase [K04441; EC 2.7.11.24]
  JUN (121155248): transcription factor AP-1 [K04448]
  CHUK (121164243): inhibitor of nuclear factor kappa-B kinase subunit alpha [K04467; EC 2.7.11.10]
  IL1B (121165081): interleukin 1 beta [K04519]
  121166575: signal transducer and activator of transcription 3 [K04692]
  121170050: signal transducer and activator of transcription 3 [K04692]
  IRF9 (121148315): interferon regulatory factor 9 isoform X1 [K04693]
  MYD88 (121145767): myeloid differentiation primary response protein MyD88 [K04729]
  IRAK1 (121152508): interleukin-1 receptor-associated kinase 1 [K04730; EC 2.7.11.1]
  IRAK4 (121155507): interleukin-1 receptor-associated kinase 4 [K04733; EC 2.7.11.1]
  NFKBIA (121148989): (RefSeq) NF-kappa-B inhibitor alpha [K04734]
  RELA (121150118): transcription factor p65 [K04735]
  IL6R (121168675): interleukin-6 receptor subunit alpha [K05055]
  IL6ST (121154540): interleukin-6 receptor subunit beta isoform X1 [K05060]
  121156797: interferon receptor 1 [K05130]
  121156798: interferon receptor 1 [K05130]
  121156793: interferon receptor 2 [K05131]
  TLR3 (121146623): (RefSeq) toll-like receptor 3 isoform X1 [K05401]
  TLR7 (121153075): toll-like receptor 7 [K05404]
  IL6 (121145860): interleukin-6 [K05405]
  IL12A (121152714): interleukin-12 subunit alpha [K05406]
  TBK1 (121157959): (RefSeq) serine/threonine-protein kinase TBK1 isoform X1 [K05410; EC 2.7.11.10]
  IRF3 (121154889): (RefSeq) interferon regulatory factor 3 [K05411]
  121144969: interferon alpha [K05414]
  121144971: interferon alpha [K05414]
  IFNB1 (121144972): interferon beta [K05415]
  CSF3 (121170368): granulocyte colony-stimulating factor [K05423]
  IL12B (121153321): interleukin-12 subunit beta [K05425]
  CSF2 (121153744): granulocyte-macrophage colony-stimulating factor [K05427]
  121167508: granulocyte-macrophage colony-stimulating factor-like [K05427]
  IL2 (121147279): interleukin-2 [K05429]
  SYK (121172419): spleen tyrosine kinase [K05855; EC 2.7.10.2]
  PLCG2 (121157882): (RefSeq) 1-phosphatidylinositol 4,5-bisphosphate phosphodiesterase gamma-2 isoform X1 [K05859; EC 3.1.4.11]
  ADAM17 (121164671): (RefSeq) disintegrin and metalloproteinase domain-containing protein 17 isoform X1 [K06059; EC 3.4.24.86]
  121171465: low affinity immunoglobulin gamma Fc region receptor III-like [K06472]
  SELP (121160757): P-selectin isoform X1 [K06496]
  NRP1 (121164459): (RefSeq) neuropilin-1 isoform X1 [K06724]
  121167488: neuropilin-1 isoform X1 [K06724]
  IKBKB (121165528): inhibitor of nuclear factor kappa-B kinase subunit beta [K07209; EC 2.7.11.10]
  IKBKG (121152523): inhibitor of nuclear factor kappa-B kinase subunit gamma [K07210]
  HBEGF (121152750): heparin-binding EGF-like growth factor [K08523]
  TMPRSS2 (121160638): transmembrane protease serine 2 [K09633; EC 3.4.21.122]
  ACE2 (121170198): (RefSeq) angiotensin-converting enzyme 2 [K09708; EC 3.4.17.23]
  CXCL8 (121147030): interleukin 8 [K10030]
  TLR2 (121146964): (RefSeq) toll-like receptor 2 isoform X1 [K10159]
  TLR4 (121144779): (RefSeq) toll-like receptor 4 isoform X1 [K10160]
  121167648: toll-like receptor 4 isoform X1 [K10160]
  TLR8 (121164647): (RefSeq) toll-like receptor 8 [K10170]
  JAK1 (121155224): tyrosine-protein kinase JAK1 [K11217; EC 2.7.10.2]
  TYK2 (121160465): non-receptor tyrosine-protein kinase TYK2 [K11219; EC 2.7.10.2]
  STAT1 (121150735): signal transducer and activator of transcription 1-alpha/beta isoform X1 [K11220]
  STAT2 (121158697): signal transducer and activator of transcription 2 isoform X1 [K11221]
  ISG15 (121161335): ubiquitin cross-reactive protein [K12159]
  RIGI (121145084): ATP-dependent RNA helicase DDX58 [K12646; EC 5.6.2.6]
  IFIH1 (121150627): interferon-induced helicase C domain-containing protein 1 [K12647; EC 5.6.2.6]
  MAVS (121157242): mitochondrial antiviral-signaling protein [K12648]
  STING1 (121153932): (RefSeq) stimulator of interferon genes protein [K12654]
  CXCL10 (121147092): C-X-C motif chemokine 10 [K12671]
  NLRP3 (121151743): (RefSeq) NACHT, LRR and PYD domains-containing protein 3 [K12800]
  ADAR (121168829): double-stranded RNA-specific adenosine deaminase [K12968; EC 3.5.4.37]
  OAS3 (121160855): 2'-5'-oligoadenylate synthetase [K14216; EC 2.7.7.84]
  OAS2 (121160856): 2'-5'-oligoadenylate synthetase [K14216; EC 2.7.7.84]
  OAS1 (121160857): 2'-5'-oligoadenylate synthetase [K14216; EC 2.7.7.84]
  121169720: C-C motif chemokine 2 [K14624]
  121160665: interferon-induced GTP-binding protein Mx1-like [K14754]
  121160666: interferon-induced GTP-binding protein Mx1-like [K14754]
  EIF2AK2 (121164811): (RefSeq) interferon-induced, double-stranded RNA-activated protein kinase [K16195; EC 2.7.11.1]
  CGAS (121158707): cyclic GMP-AMP synthase [K17834; EC 2.7.7.86]
  PRKCB (121151603): classical protein kinase C beta type [K19662; EC 2.7.11.13]
  PRKCG (121154931): classical protein kinase C gamma type [K19663; EC 2.7.11.13]
  CYBB (121169409): cytochrome b-245 heavy chain [K21421; EC 1.-.-.-]

Name of this pathway: Coronavirus disease - COVID-19 - Ochotona curzoniae (black-lipped pika)
KEGG pathway ocz05171
Class: Human Diseases > Infectious disease: viral
